EMBL GEMs Colwellia marinimaniae MTCD1: Arginine and proline metabolism
Organism: Colwellia marinimaniae MTCD1
31 reactions and 31 genes.
The model file names no subsystems; reactions are grouped by the subsystem or pathway that their identifiers have in BiGG, VMH, KEGG or MetaCyc, so a group may be only a fragment of its pathway.

- 4-Aminobutanoate + 2-Oxoglutarate → L-Glutamate + Succinic semialdehyde in the cytosol. 4-aminobutyrate transaminase (EC 2.6.1.19), encoded by WP_057180940.1.
- Acetyl-CoA + L-Glutamate → N-Acetyl-L-glutamate + CoA + H+ in the cytosol. N-acetylglutamate synthase (EC 2.3.1.1), encoded by WP_057179509.1.
- N-Acetyl-L-glutamate + ATP → N-Acetyl-L-glutamyl 5-phosphate + ADP in the cytosol. Acetylglutamate kinase (EC 2.7.2.8), encoded by WP_057179487.1.
- N-Acetyl-L-glutamate 5-semialdehyde + NADP+ + Phosphate ⇌ N-Acetyl-L-glutamyl 5-phosphate + H+ + NADPH in the cytosol. N-acetyl-g-glutamyl-phosphate reductase (EC 1.2.1.38), encoded by WP_057179508.1.
- N2-Acetyl-L-ornithine + 2-Oxoglutarate ⇌ N-Acetyl-L-glutamate 5-semialdehyde + L-Glutamate in the cytosol. Acetylornithine transaminase (EC 2.6.1.11), encoded by WP_057179603.1.
- N-Acetyl-L-glutamate 5-semialdehyde + H2O → Acetate + L-Glutamate 5-semialdehyde in the cytosol. N-acetylornithine deacetylase, encoded by WP_057179486.1.
- L-Glutamate 5-semialdehyde → 1-Pyrroline-5-carboxylate + H+ + H2O in the cytosol. L-glutamate 5-semialdehyde dehydratase (spontaneous), spontaneous (no gene).
- 1-Pyrroline-5-carboxylate + 2 H2O + NAD+ → L-Glutamate + H+ + NADH in the cytosol. 1-pyrroline-5-carboxylate dehydrogenase (EC 1.5.1.12), encoded by WP_057182438.1.
- ATP + L-Glutamate → ADP + L-Glutamate 5-phosphate in the cytosol. Glutamate 5-kinase (EC 2.7.2.11), encoded by WP_057183110.1.
- L-Glutamate 5-phosphate + H+ + NADPH → L-Glutamate 5-semialdehyde + NADP+ + Phosphate in the cytosol. Glutamate-5-semialdehyde dehydrogenase (EC 1.2.1.41), encoded by WP_057183112.1.
- 1-Pyrroline-5-carboxylate + 2 H+ + NADPH → NADP+ + L-Proline in the cytosol. Pyrroline-5-carboxylate reductase (EC 1.5.1.2), encoded by WP_057181637.1.
- FAD + L-Proline → 1-Pyrroline-5-carboxylate + FADH2 + H+ in the cytosol. Proline dehydrogenase (EC 1.5.99.8), encoded by WP_057182438.1.
- H2O + NAD+ + Succinic semialdehyde → 2 H+ + NADH + Succinate in the cytosol. Succinate-semialdehyde dehydrogenase (NAD) (EC 1.2.1.24), encoded by WP_057180939.1 or WP_057181588.1.
- H2O + NADP+ + Succinic semialdehyde → 2 H+ + NADPH + Succinate in the cytosol. Succinate-semialdehyde dehydrogenase (NADP) (EC 1.2.1.79), encoded by WP_057180939.1 or WP_057181211.1 or WP_057181588.1.
- N2-Acetyl-L-ornithine + H2O → Acetate + Ornithine in the cytosol. Acetylornithine deacetylase (EC 3.5.1.16), encoded by WP_057179486.1.
- Carbamoyl phosphate + Ornithine ⇌ L-Citrulline + H+ + Phosphate in the cytosol. Ornithine carbamoyltransferase (EC 2.1.3.3), encoded by WP_057179488.1.
- L-Aspartate + ATP + L-Citrulline → AMP + N(omega)-(L-Arginino)succinate + H+ + Diphosphate in the cytosol. Argininosuccinate synthase (EC 6.3.4.5), encoded by WP_057179489.1 or WP_057179490.1.
- N(omega)-(L-Arginino)succinate ⇌ L-Arginine + Fumarate in the cytosol. Argininosuccinate lyase (EC 4.3.2.1), encoded by WP_057179490.1.
- L-Arginine + Succinyl-CoA → CoA + H+ + N2-Succinyl-L-arginine in the cytosol. Arginine succinyltransferase (EC 2.3.1.109), encoded by WP_057179602.1.
- 2 H+ + 2 H2O + N2-Succinyl-L-arginine → CO2 + 2 Ammonium + N2-Succinyl-L-ornithine in the cytosol. Succinylarginine dihydrolase (EC 3.5.3.23), encoded by WP_057179603.1.
- 2-Oxoglutarate + N2-Succinyl-L-ornithine → L-Glutamate + N2-Succinyl-L-glutamate 5-semialdehyde in the cytosol. Succinylornithine transaminase (EC 2.6.1.81), encoded by WP_057179603.1.
- H2O + NAD+ + N2-Succinyl-L-glutamate 5-semialdehyde → 2 H+ + NADH + N2-Succinyl-L-glutamate in the cytosol. Succinylglutamic semialdehyde dehydrogenase (EC 1.2.1.71), encoded by WP_057179601.1.
- H2O + N2-Succinyl-L-glutamate → L-Glutamate + Succinate in the cytosol. Succinylglutamate desuccinylase (EC 3.5.1.96), encoded by WP_057179600.1.
- Ornithine → Ammonium + L-Proline in the cytosol. Ornithine cyclodeaminase (EC 4.3.1.12), encoded by WP_057183297.1.
- S-Adenosyl-L-methionine + H+ → S-Adenosylmethioninamine + CO2 in the cytosol. Adenosylmethionine decarboxylase (EC 4.1.1.50), encoded by WP_057179598.1.
- S-Adenosylmethioninamine + Putrescine → 5-Methylthioadenosine + H+ + Spermidine in the cytosol. Spermidine synthase (EC 2.5.1.16), encoded by WP_057182034.1.
- 5-Methylthioadenosine + H2O → 5-Methylthio-D-ribose + Adenine in the cytosol. Methylthioadenosine nucleosidase (EC 3.2.2.9), encoded by WP_057182931.1.
- Agmatine + H2O → Putrescine + Urea in the cytosol. Agmatinase (EC 3.5.3.11), encoded by WP_057180046.1.
- H2O + L-Prolinylglycine → Glycine + L-Proline in the cytosol. Aminopeptidase (pro-gly), encoded by WP_057179284.1 or WP_057179676.1 or WP_057180857.1 or WP_057183359.1.
- L-Arginine + H+ → Agmatine + CO2 in the periplasm. Arginine decarboxylase (EC 4.1.1.19), no gene assigned.
- 2 ATP + L-Glutamine + H2O + Bicarbonate → 2 ADP + Carbamoyl phosphate + L-Glutamate + 2 H+ + Phosphate in the cytosol. Carbamoyl-phosphate synthase (glutamine-hydrolysing) (EC 6.3.5.5), encoded by WP_057181495.1 or WP_057181496.1 or WP_057183029.1 or (WP_057181495.1 and WP_057181496.1).

Genes: WP_057180940.1, WP_057179487.1, WP_057179509.1, WP_057179486.1, WP_057179603.1, WP_057179598.1, WP_057180046.1, WP_057179508.1, WP_057179284.1, WP_057179676.1, WP_057180857.1, WP_057183359.1, WP_057179490.1, WP_057179489.1, WP_057179602.1, WP_057181495.1, WP_057181496.1, WP_057183029.1, WP_057183112.1, WP_057183110.1, WP_057182931.1, WP_057179488.1, WP_057183297.1, WP_057182438.1, WP_057181637.1, WP_057179600.1, WP_057179601.1, WP_057182034.1, WP_057180939.1, WP_057181588.1, WP_057181211.1